Organism: Arabidopsis thaliana Ler
Source: LerCyc enzyme list, placed on PMN pathways by enzyme name (computationally predicted pathway/genome database)

Reaction steps:
1. UDP-α-D-glucose + a 1,3-β-D-glucan => a 1,3-β-D-glucan + UDP (EC 2.4.1.34)
   enzyme: callose synthase, encoded by GENE-AXX17_AT1G05010, GENE-AXX17_AT2G33580, GENE-AXX17_AT3G07070, GENE-AXX17_AT1G06110, GENE-AXX17_AT4G04490, GENE-AXX17_AT3G53610, GENE-AXX17_AT2G28250, GENE-AXX17_AT4G05240, GENE-AXX17_AT2G26790, GENE-AXX17_AT5G33760, GENE-AXX17_AT5G12420, GENE-AXX17_AT2G04260, GENE-AXX17_AT5G33770, GENE-AXX17_AT3G15410, GENE-AXX17_AT5G33750, GENE-AXX17_AT3G15200

Genes (16): GENE-AXX17_AT1G05010, GENE-AXX17_AT2G33580, GENE-AXX17_AT3G07070, GENE-AXX17_AT1G06110, GENE-AXX17_AT4G04490, GENE-AXX17_AT3G53610, GENE-AXX17_AT2G28250, GENE-AXX17_AT4G05240, GENE-AXX17_AT2G26790, GENE-AXX17_AT5G33760, GENE-AXX17_AT5G12420, GENE-AXX17_AT2G04260, GENE-AXX17_AT5G33770, GENE-AXX17_AT3G15410, GENE-AXX17_AT5G33750, GENE-AXX17_AT3G15200

Pathway name: 1,3-β-D-glucan biosynthesis

Identifier: PWY-6773
Synonyms: callose biosynthesis
Pathway class: Polysaccharide Biosynthesis
Evidence in the reference record: computational

Summary (from the reference record of this pathway):
Cell walls of higher plants contain callose, which is a linear homopolysaccharide made up a 1,3-β-D-glucan with β-1,6 branches. Callose plays an important role in many processes associated with plant development and in response to environmental stimuli in the form of abiotic and biotic stresses. Callose is also a transitory component of cell plate involved in the formation of new walls during cell division. It is a structural component of plasmodesmatal canals, and is also found in developing cell walls of fibre cells and cotton seed hairs [PMID 19410266]. The source for the sugar units for callose biosynthesis is UDP-D-glucose, and the main enzyme in callose biosynthesis is callose synthase. The molecular mechanism underlying callose biosynthesis is still poorly understood. Molecular studies have revealed a set of genes in Arabidopsis genome that catalyze and degrade callose [PMID 19286936]. 12 glucan synthase like (GSL) genes appear to be involved in male gametogenesis in Arabidopsis [PMID 18315544]. Two genes, GSL1 and GSL5, are also known to play a role in pollen development and fertility [PMID 16021399]. Callose is degraded by β-1,3-glucanases [PMID 11785931]. See [PMID 19816126] for a review.
